Tyrosine metabolism in unclassified Ruminococcus (metagenomic species pangenome msp_0210)
Subsystem of Gut microbiome atlas model msp_0210, a genome-scale metabolic model of unclassified Ruminococcus (metagenomic species pangenome msp_0210). It holds 4 reactions.
The model file names no subsystems; reactions are grouped by the subsystem or pathway that their identifiers have in BiGG, VMH, KEGG or MetaCyc, so a group may be only a fragment of its pathway.

1. rxn01203, EC 4.1.2.-
   2,4-Dihydroxyhept-2-enedioate => Pyruvate + 4-Oxobutanoate  (cytosol)

2. 4-Hydroxyphenylacetate:CoA ligase (AMP-forming) (rxn01946), EC 6.2.1.30, 6.2.1.-
   ATP + CoA + H+ + 4-Hydroxyphenylacetate => PPi + AMP + 4-Hydroxyphenylacetyl-CoA  (cytosol)

3. 3-(4-Hydroxyphenyl)pyruvate keto-enol-isomerase (rxn02397), EC 5.3.2.1
   4-Hydroxy-enol-phenylpyruvate => p-hydroxyphenylpyruvate  (cytosol)

4. 3,4-Dihydroxyphenylethyleneglycol:NAD+ oxidoreductase (rxn03333), EC 1.1.1.1
   NADH + H+ + 3,4-Dihydroxymandelaldehyde => NAD + 3,4-Dihydroxyphenylethyleneglycol  (cytosol)